# Escherichia coli T7Express_Crystal

Carbohydrate-active enzymes of this genome, by CAZy family (locus or protein name [GenBank protein]).
Taxonomy ID: 562
Lineage: cellular organisms; Bacteria; Pseudomonadati; Pseudomonadota; Gammaproteobacteria; Enterobacterales; Enterobacteriaceae; Escherichia
Glycoside Hydrolases (GH) in 43 proteins; GlycosylTransferases (GT) in 38 proteins; Carbohydrate Esterases (CE) in 6 proteins; Carbohydrate-Binding Modules (CBM) in 9 proteins

GH1 (3): HO402_07285 (BglA) [QJY91762.1]; HO402_08255 (AscB) [QJY91936.1]; HO402_03090 (BglB) [QJY90988.1]
GH2 (2): HO402_13250 (UidA) [QJY92823.1]; HO402_06475 (EbgA) [QJY91613.1]
GH3 (2): HO402_10885 (BglX) [QJY92419.1]; HO402_15675 (NagZ) [QJY93240.1]
GH4 (3): HO402_12655 (CelF) [QJY92716.1]; HO402_01010 (MelA) [QJY90627.1]; HO402_03295 [QJY91024.1]
GH8 (1): HO402_04225 (BcsZ) [QJY91188.1]
GH13 (3): HO402_14690 (YcjM) [QJY93070.1]; HO402_00400 (TreC) [QJY90513.1]; HO402_04000 (MalS) [QJY91146.1]
GH23 (4): HO402_08890 (MltF) [QJY92045.1]; HO402_21565 (SltY) [QJY94275.1]; HO402_15330 (EmtA) [QJY93179.1]; HO402_07055 (MltC) [QJY94336.1]
GH23+CBM50+CBM50 (1): HO402_20170 (MltD) [QJY94030.1]
GH24 (2): HO402_14435 [QJY93027.1]; HO402_18600 (RrrD) [QJY93749.1]
GH25 (1): HO402_11070 [QJY92446.1]
GH31 (2): HO402_03535 (YicI) [QJY91059.1]; HO402_03500 [QJY91053.1]
GH37 (2): HO402_15310 (TreA) [QJY93175.1]; HO402_04285 (TreF) [QJY91200.1]
GH38 (1): HO402_17720 (MngB) [QJY93607.1]
GH63 (1): HO402_06455 (YgjK) [QJY91609.1]
GH65 (1): HO402_14655 (YcjT) [QJY93063.1]
GH73 (1): HO402_15800 (FlgJ) [QJY93265.1]
GH77 (1): HO402_04800 (MalQ) [QJY91298.1]
GH102 (1): HO402_07765 (MltA) [QJY91845.1]
GH103 (1): HO402_08330 (MltB) [QJY91950.1]
GH127 (1): HO402_03925 [QJY91131.1]
GH186 (2): HO402_15960 (MdoG) [QJY93295.1]; HO402_14220 (OpgD) [QJY92991.1]
GHnc (2): HO402_04005 [QJY91147.1]; HO402_15725 (YceG) [QJY93250.1]
GT2 (9): HO402_11280 (WcaA) [QJY92480.1]; HO402_15955 (MdoH) [QJY93294.1]; HO402_10290 (ArnC) [QJY92308.1]; HO402_11300 (WcaE) [QJY92484.1]; HO402_16065 (PgaC) [QJY93314.1]; HO402_11425 (fragment) [QJY92508.1]; HO402_04215 (BcsA) [QJY91186.1]; HO402_03740 (WaaH) [QJY91096.1]; HO402_03705 [QJY91089.1]
GT4 (5): HO402_11290 (WcaC) [QJY92482.1]; HO402_11355 (WcaL) [QJY92494.1]; HO402_11325 (WcaI) [QJY92488.1]; HO402_11420 [QJY92507.1]; HO402_03665 [QJY91084.1]
GT5 (1): HO402_04730 (GlgA) [QJY91286.1]
GT8 (2): HO402_03700 [QJY91088.1]; HO402_03675 (WaaO) [QJY91086.1]
GT9 (3): HO402_03715 (RfaC) [QJY91091.1]; HO402_03660 (RfaQ) [QJY91083.1]; HO402_03720 (RfaF) [QJY91092.1]
GT19 (1): HO402_20320 (LpxB) [QJY94053.1]
GT20 (1): HO402_11825 (OtsA) [QJY92562.1]
GT26 (1): HO402_02720 (RffM) [QJY90926.1]
GT28 (1): HO402_20780 (MurG) [QJY94141.1]
GT30 (1): HO402_03655 (WaaA) [QJY91082.1]
GT35 (2): HO402_04735 (GlgP) [QJY91287.1]; HO402_04795 (MalP) [QJY91297.1]
GT51 (4): HO402_09090 (PbpC) [QJY92085.1]; HO402_20495 (MrcB) [QJY94085.1]; HO402_05815 (MtgA) [QJY91486.1]; HO402_04900 (MrcA) [QJY91318.1]
GT56 (1): HO402_02730 (RffT) [QJY90928.1]
GT83 (1): HO402_10275 (ArnT) [QJY92305.1]
GT119 (2): HO402_18210 (MrdB) [QJY93685.1]; HO402_20785 (FtsW) [QJY94142.1]
GT120 (1): HO402_02725 (WzyE) [QJY90927.1]
GT121 (1): HO402_03710 [QJY91090.1]
GT135 (1): HO402_11415 (WzY) [QJY92506.1]
CE4+GH153 (1): HO402_16060 (PgaB) [QJY93313.1]
CE8 (1): HO402_17585 [QJY93590.1]
CE9 (2): HO402_06185 (NagA) [QJY91557.1]; HO402_18020 (NagA) [QJY93659.1]
CE11 (1): HO402_20750 (LpxC) [QJY94135.1]
CEnc (1): HO402_12660 (ChbG) [QJY92717.1]
CBM5+CBM5+CBM5+GH18 (1): HO402_05200 [QJY91374.1]
CBM34+GH13 (1): HO402_19400 (MalZ) [QJY93897.1]
CBM48+GH13 (2): HO402_04715 (GlgB) [QJY91283.1]; HO402_04720 (GlgX) [QJY91284.1]
CBM50 (4): HO402_08510 (KbP) [QJY91980.1]; HO402_07570 [QJY91814.1]; HO402_08120 (NlpD) [QJY91909.1]; HO402_12020 (MepM) [QJY92598.1]